Organism: Sphingobacterium phlebotomi. Proteins placed by automatic annotation (unreviewed entries).

Sub-pathway: chorismate from D-erythrose 4-phosphate and phosphoenolpyruvate
Step 3 of 7: 3-dehydroquinate dehydratase (EC 4.2.1.10). Genes: aroQ (FXV77_15060, A0A5D4H1Q7)
  3-dehydroquinate = 3-dehydroshikimate + H2O [RHEA:21096]
Step 5 of 7: shikimate kinase (EC 2.7.1.71). Genes: aroK (FXV77_18685, A0A5D4GZJ1)
  shikimate + ATP = 3-phosphoshikimate + ADP + H(+) [RHEA:13121]
Step 6 of 7: 3-phosphoshikimate 1-carboxyvinyltransferase (EC 2.5.1.19). Genes: aroA (FXV77_08765, A0A5D4H738)
  3-phosphoshikimate + phosphoenolpyruvate = 5-O-(1-carboxyvinyl)-3-phosphoshikimate + phosphate [RHEA:21256]
Step 7 of 7: chorismate synthase (EC 4.2.3.5). Genes: aroC (FXV77_08770, A0A5D4H7K9)
  5-O-(1-carboxyvinyl)-3-phosphoshikimate = chorismate + phosphate [RHEA:21020]

Pathway: chorismate biosynthesis (metabolic intermediate biosynthesis) in Sphingobacterium phlebotomi.
